Organism: Erigeron canadensis
Source: MapMan bin assignment (PLAZA 5.0)

Subgroup 1 (2):
ECA236G1886, ECA240G3969

Subgroup 2 (2):
ECA248G3692, ECA236G4773

Subgroup 3 (7):
ECA232G1522, ECA232G2876, ECA232G4539, ECA232G4852, ECA240G1358, ECA246G0836, ECA247G2267

Subgroup 4 (6):
ECA238G2459, ECA248G3909, ECA232G1667, ECA247G1219, ECA238G0177, ECA233G2902

MapMan bin: Lipid metabolism > lipid degradation > phospholipase activities > phospholipase A2 activities
Identifier: 5.7.2.2
Parent bin: Lipid metabolism > lipid degradation > phospholipase activities
Child terms with annotated genes: Lipid metabolism > lipid degradation > phospholipase activities > phospholipase A2 activities > phospholipase A2 (sPLA2) (2); Lipid metabolism > lipid degradation > phospholipase activities > phospholipase A2 activities > phospholipase A2 (pPLA2-I) (2); Lipid metabolism > lipid degradation > phospholipase activities > phospholipase A2 activities > phospholipase A2 (pPLA2-II) (7); Lipid metabolism > lipid degradation > phospholipase activities > phospholipase A2 activities > phospholipase A2 (pPLA2-III) (6)
